Organism: Sphaerosporella brunnea. Proteins placed by automatic annotation (unreviewed entries).

Sub-pathway: L-arginine from L-ornithine and carbamoyl phosphate
Step 3 of 3: argininosuccinate lyase (EC 4.3.2.1). Genes: FN846DRAFT_922957 (A0A5J5EHS0), FN846DRAFT_795528 (A0A5J5EYC9)
  2-(N(omega)-L-arginino)succinate = fumarate + L-arginine [RHEA:24020]

Sub-pathway: N(2)-acetyl-L-ornithine from L-glutamate
Step 1 of 4: amino-acid N-acetyltransferase (EC 2.3.1.1); glutamate N-acetyltransferase (EC 2.3.1.35). Genes: FN846DRAFT_915479 (A0A5J5FBW8)
  L-glutamate + acetyl-CoA = N-acetyl-L-glutamate + CoA + H(+) [RHEA:24292]
  N(2)-acetyl-L-ornithine + L-glutamate = N-acetyl-L-glutamate + L-ornithine [RHEA:15349]

Not placed at a step:
Other members. Genes: FN846DRAFT_975908 (A0A5J5EEQ2), FN846DRAFT_446454 (A0A5J5EFT6), FN846DRAFT_1001719 (A0A5J5EGB1), FN846DRAFT_969781 (A0A5J5EID2), FN846DRAFT_962855 (A0A5J5EMT5), FN846DRAFT_951405 (A0A5J5EW29), FN846DRAFT_899086 (A0A5J5EWA4)

Pathway: L-arginine biosynthesis (amino-acid biosynthesis) in Sphaerosporella brunnea.
